EMBL GEMs Fulvimarina manganoxydans CGMCC 1 10972: Transport, Inner Membrane
Organism: Fulvimarina manganoxydans CGMCC 1 10972
115 reactions and 84 genes.
The model file names no subsystems; reactions are grouped by the subsystem or pathway that their identifiers have in BiGG, VMH, KEGG or MetaCyc, so a group may be only a fragment of its pathway.

- 1,2-Diacyl-sn-glycerol (dihexadec-9-enoyl, n-C16:1) [periplasm] => 1,2-Diacyl-sn-glycerol (dihexadec-9-enoyl, n-C16:1) [cytosol]. 1,2 diacylglycerol transport via flipping (periplasm to cytoplasm, n-C16:1), no gene assigned.
- 1,2-Diacyl-sn-glycerol (dioctadecanoyl, n-C18:0) [periplasm] => 1,2-Diacyl-sn-glycerol (dioctadecanoyl, n-C18:0) [cytosol]. 1,2 diacylglycerol transport via flipping (periplasm to cytoplasm, n-C18:0), no gene assigned.
- 1,2-Diacyl-sn-glycerol (dioctadec-11-enoyl, n-C18:1) [periplasm] => 1,2-Diacyl-sn-glycerol (dioctadec-11-enoyl, n-C18:1) [cytosol]. 1,2 diacylglycerol transport via flipping (periplasm to cytoplasm, n-C18:1), no gene assigned.
- 2-Acyl-sn-glycero-3-phosphoethanolamine (n-C12:0) [periplasm] => 2-Acyl-sn-glycero-3-phosphoethanolamine (n-C12:0) [cytosol]. 2-Acyl-sn-glycero-3-phosphoethanolamine (n-C12:0) transporter via facilitated diffusion (periplasm), no gene assigned.
- 2-Acyl-sn-glycero-3-phosphoethanolamine (n-C14:0) [periplasm] => 2-Acyl-sn-glycero-3-phosphoethanolamine (n-C14:0) [cytosol]. 2-Acyl-sn-glycero-3-phosphoethanolamine (n-C14:0) transporter via facilitated diffusion (periplasm), no gene assigned.
- 2-Acyl-sn-glycero-3-phosphoethanolamine (n-C14:1) [periplasm] => 2-Acyl-sn-glycero-3-phosphoethanolamine (n-C14:1) [cytosol]. 2-Acyl-sn-glycero-3-phosphoethanolamine (n-C14:1) transporter via facilitated diffusion (periplasm), no gene assigned.
- 2-Acyl-sn-glycero-3-phosphoethanolamine (n-C16:1) [periplasm] => 2-Acyl-sn-glycero-3-phosphoethanolamine (n-C16:1) [cytosol]. 2-Acyl-sn-glycero-3-phosphoethanolamine (n-C16:1) transporter via facilitated diffusion (periplasm), no gene assigned.
- 2-Acyl-sn-glycero-3-phosphoethanolamine (n-C18:0) [periplasm] => 2-Acyl-sn-glycero-3-phosphoethanolamine (n-C18:0) [cytosol]. 2-Acyl-sn-glycero-3-phosphoethanolamine (n-C18:0) transporter via facilitated diffusion (periplasm), no gene assigned.
- 2-Acyl-sn-glycero-3-phosphoethanolamine (n-C18:1) [periplasm] => 2-Acyl-sn-glycero-3-phosphoethanolamine (n-C18:1) [cytosol]. 2-Acyl-sn-glycero-3-phosphoethanolamine (n-C18:1) transporter via facilitated diffusion (periplasm), no gene assigned.
- H+ [periplasm] + 2-Dehydro-D-gluconate [periplasm] => H+ [cytosol] + 2-Dehydro-D-gluconate [cytosol]. 2DHGLCNkt tpp, no gene assigned.
- H+ [periplasm] + 4-Hydroxyphenylacetate [periplasm] => H+ [cytosol] + 4-Hydroxyphenylacetate [cytosol]. 4 hydroxyphenylacetate transport in via proton symport periplasm, encoded by WP_084411737.1.
- Acetate [periplasm] + H+ [periplasm] <=> Acetate [cytosol] + H+ [cytosol]. Acetate reversible transport via proton symport (periplasm), encoded by WP_084412262.1.
- Acetate [periplasm] + Sodium [periplasm] <=> Acetate [cytosol] + Sodium [cytosol]. Na+/Acetate symport (periplasm), encoded by WP_084412262.1.
- Adenine [periplasm] + H+ [periplasm] <=> Adenine [cytosol] + H+ [cytosol]. Adenine transport via proton symport (reversible) (periplasm), encoded by WP_084409277.1.
- ATP [cytosol] + H2O [cytosol] + D-Alanyl-D-alanine [periplasm] => ADP [cytosol] + D-Alanyl-D-alanine [cytosol] + H+ [cytosol] + Phosphate [cytosol]. D-alanyl-D-alanine (DalaDala) transport via ABC system (periplasm), encoded by WP_084410479.1 and WP_084410481.1 and WP_084410482.1 and WP_084410575.1 and WP_084410576.1.
- L-Alanine [periplasm] + Sodium [periplasm] => L-Alanine [cytosol] + Sodium [cytosol]. L-alanine transport in via sodium symport (periplasm), encoded by WP_084410269.1.
- ATP [cytosol] + H2O [cytosol] + L-Aspartate [periplasm] => ADP [cytosol] + L-Aspartate [cytosol] + H+ [cytosol] + Phosphate [cytosol]. L-aspartate transport via ABC system (periplasm) (EC 3.6.3.21), encoded by WP_084408494.1 and WP_084408495.1 and WP_084408496.1 and WP_084408497.1.
- L-Aspartate [periplasm] + H+ [periplasm] => L-Aspartate [cytosol] + H+ [cytosol]. L-aspartate transport in via proton symport (periplasm), encoded by WP_084412807.1.
- H+ [periplasm] + Butanol [periplasm] <=> H+ [cytosol] + Butanol [cytosol]. Butanol transport via proton symport (periplasm), no gene assigned.
- Butyrate (n-C4:0) [periplasm] + H+ [periplasm] <=> Butyrate (n-C4:0) [cytosol] + H+ [cytosol]. Butyrate transport via proton symport, reversible (periplasm), encoded by WP_084412262.1.
- Butyrate (n-C4:0) [periplasm] + Sodium [periplasm] => Butyrate (n-C4:0) [cytosol] + Sodium [cytosol]. Butyrate transport via sodium symport (periplasm), encoded by WP_084412262.1.
- Catechol [periplasm] <=> Catechol [cytosol]. Catechol transport via diffusion   periplasm, no gene assigned.
- ATP [cytosol] + H2O [cytosol] + Cys-Gly [periplasm] => ADP [cytosol] + Cys-Gly [cytosol] + H+ [cytosol] + Phosphate [cytosol]. L-Cysteinylglycine (Cys-Gly) transport via ABC system (periplasm), encoded by WP_084410479.1 and WP_084410481.1 and WP_084410482.1 and WP_084410575.1 and WP_084410576.1.
- Choline [periplasm] + H+ [periplasm] => Choline [cytosol] + H+ [cytosol]. Choline transport via proton symport (periplasm), encoded by WP_084411698.1.
- CO2 [periplasm] <=> CO2 [cytosol]. CO2 transporter via diffusion (periplasm), spontaneous (no gene).
- ATP [cytosol] + H2O [cytosol] + L-Carnitine [periplasm] => ADP [cytosol] + L-Carnitine [cytosol] + H+ [cytosol] + Phosphate [cytosol]. L-carnitine transport via ABC system (periplasm), encoded by (WP_084409760.1 and WP_084409791.1 and WP_084409792.1) or (WP_084409760.1 and WP_084409791.1 and WP_084409832.1).
- L-Carnitine [periplasm] + H+ [periplasm] <=> L-Carnitine [cytosol] + H+ [cytosol]. L-carnitine outward transport (H+ antiport), no gene assigned.
- ATP [cytosol] + H2O [cytosol] + D-Carnitine [periplasm] => ADP [cytosol] + D-Carnitine [cytosol] + H+ [cytosol] + Phosphate [cytosol]. D-carnitine transport via ABC system (periplasm), encoded by (WP_084409760.1 and WP_084409791.1 and WP_084409792.1) or (WP_084409760.1 and WP_084409791.1 and WP_084409832.1).
- D-Carnitine [periplasm] + H+ [periplasm] <=> D-Carnitine [cytosol] + H+ [cytosol]. D-carnitine outward transport (H+ antiport), no gene assigned.
- ATP [cytosol] + H2O [cytosol] + Crotonobetaine [periplasm] => ADP [cytosol] + Crotonobetaine [cytosol] + H+ [cytosol] + Phosphate [cytosol]. Crotonobetaine transport via ABC system (periplasm), encoded by (WP_084409760.1 and WP_084409791.1 and WP_084409792.1) or (WP_084409760.1 and WP_084409791.1 and WP_084409832.1).
- Crotonobetaine [periplasm] + H+ [periplasm] <=> Crotonobetaine [cytosol] + H+ [cytosol]. Cronobetaine outward transport (H+ antiport), no gene assigned.
- H+ [periplasm] + 1-deoxy-D-xylulose [periplasm] => 1-deoxy-D-xylulose [cytosol] + H+ [cytosol]. 1-deoxy-d-xyluose transport, no gene assigned.
- Ethanol [periplasm] <=> Ethanol [cytosol]. Ethanol reversible transport via diffusion (periplasm), spontaneous (no gene).
- GTP [cytosol] + H2O [cytosol] + Fe2+ [periplasm] => Fe2+ [cytosol] + GDP [cytosol] + H+ [cytosol] + Phosphate [cytosol]. Iron (II) transport via ABC system (GTP) (periplasm), encoded by WP_084409741.1.
- GTP [cytosol] + H2O [cytosol] + Fe3+ [periplasm] => Fe3+ [cytosol] + GDP [cytosol] + H+ [cytosol] + Phosphate [cytosol]. Iron (III) transport via ABC system (GTP) (periplasm), encoded by WP_084409741.1.
- ATP [cytosol] + Enterochelin [cytosol] + H2O [cytosol] => ADP [cytosol] + H+ [cytosol] + Phosphate [cytosol] + Enterochelin [periplasm]. Enterochelin transport2 via ABC system periplasm, encoded by WP_084409407.1.
- ATP [cytosol] + H2O [cytosol] + Glycerophosphoglycerol [periplasm] => ADP [cytosol] + Glycerophosphoglycerol [cytosol] + H+ [cytosol] + Phosphate [cytosol]. Sn-glycerol-3-phosphoglycerol transport via ABC system (periplasm), no gene assigned.
- ATP [cytosol] + H2O [cytosol] + D-Galactose [periplasm] => ADP [cytosol] + D-Galactose [cytosol] + H+ [cytosol] + Phosphate [cytosol]. D-galactose transport via ABC system (periplasm) (EC 3.6.3.17), encoded by (WP_084408379.1 and WP_084408734.1 and WP_084411975.1) or (WP_084409254.1 and WP_084409255.1 and WP_084409256.1 and WP_084409257.1) or (WP_084409254.1 and WP_084409256.1 and WP_084409257.1 and WP_084409775.1).
- L-Galactonate [periplasm] + H+ [periplasm] => L-Galactonate [cytosol] + H+ [cytosol]. L-galactonate transport via proton symport (periplasm), no gene assigned.
- ATP [cytosol] + H2O [cytosol] + L-Glutamate [periplasm] => ADP [cytosol] + L-Glutamate [cytosol] + H+ [cytosol] + Phosphate [cytosol]. L-glutamate transport via ABC system (periplasm) (EC 3.6.3.21), encoded by WP_084408494.1 and WP_084408495.1 and WP_084408496.1 and WP_084408497.1.
- L-Glutamate [periplasm] + H+ [periplasm] <=> L-Glutamate [cytosol] + H+ [cytosol]. L-glutamate transport via proton symport, reversible (periplasm), encoded by WP_084412807.1.
- ATP [cytosol] + H2O [cytosol] + Glycine betaine [periplasm] => ADP [cytosol] + Glycine betaine [cytosol] + H+ [cytosol] + Phosphate [cytosol]. Glycine betaine transport via ABC system (periplasm), encoded by WP_084410202.1 and WP_084410203.1 and WP_084410204.1.
- ATP [cytosol] + H2O [cytosol] + Glycerol 3-phosphate [periplasm] => ADP [cytosol] + Glycerol 3-phosphate [cytosol] + H+ [cytosol] + Phosphate [cytosol]. Sn-Glycerol 3-phosphate transport via ABC system (periplasm) (EC 3.6.3.20), no gene assigned.
- Glycerol [cytosol] <=> Glycerol [periplasm]. Glycerol transport via channel (periplasm), spontaneous (no gene).
- Glycine [periplasm] + Sodium [periplasm] => Glycine [cytosol] + Sodium [cytosol]. Glycine transport in via sodium symport (periplasm), encoded by WP_084410269.1.
- Guanine [periplasm] + H+ [periplasm] => Guanine [cytosol] + H+ [cytosol]. Guanine transport in via proton symport (periplasm), encoded by WP_084409277.1.
- Guanine [periplasm] <=> Guanine [cytosol]. Guanine transport via diffusion (periplasm), encoded by WP_084409277.1.
- H2O [periplasm] <=> H2O [cytosol]. H2O transport via diffusion (periplasm), spontaneous (no gene).
- H+ [periplasm] + Hexanoate (n-C6:0) [periplasm] <=> H+ [cytosol] + Hexanoate (n-C6:0) [cytosol]. Hexanoate transport via proton symport, reversible (periplasm), no gene assigned.
- ATP [cytosol] + H2O [cytosol] + L-Histidine [periplasm] => ADP [cytosol] + H+ [cytosol] + L-Histidine [cytosol] + Phosphate [cytosol]. L-histidine transport via ABC system (periplasm) (EC 3.6.3.21), encoded by WP_084408494.1 and WP_084408495.1 and WP_084408496.1 and WP_084408497.1.
- ATP [cytosol] + H2O [cytosol] + L-Isoleucine [periplasm] => ADP [cytosol] + H+ [cytosol] + L-Isoleucine [cytosol] + Phosphate [cytosol]. L-isoleucine transport via ABC system (periplasm), encoded by (WP_084408494.1 and WP_084408495.1 and WP_084408496.1 and WP_084408497.1) or (WP_084409621.1 and WP_084411804.1 and WP_084411806.1 and WP_084411807.1 and WP_084412875.1) or (WP_084411802.1 and WP_084411804.1 and WP_084411805.1 and WP_084411806.1 and WP_084411807.1).
- ATP [cytosol] + H2O [cytosol] + KDO(2)-lipid IV(A) [cytosol] => ADP [cytosol] + H+ [cytosol] + Phosphate [cytosol] + KDO(2)-lipid IV(A) [periplasm]. KDO(2)-lipid IV A transport via ABC system (periplasm), encoded by WP_084409800.1 or WP_084410319.1.
- ATP [cytosol] + H2O [cytosol] + L-Leucine [periplasm] => ADP [cytosol] + H+ [cytosol] + L-Leucine [cytosol] + Phosphate [cytosol]. L-leucine transport via ABC system (periplasm), encoded by (WP_084408494.1 and WP_084408495.1 and WP_084408496.1 and WP_084408497.1) or (WP_084411804.1 and WP_084411805.1 and WP_084411806.1 and WP_084411807.1) or (WP_084409621.1 and WP_084411804.1 and WP_084411806.1 and WP_084411807.1 and WP_084412875.1) or (WP_084411802.1 and WP_084411804.1 and WP_084411805.1 and WP_084411806.1 and WP_084411807.1).
- Methanol [periplasm] <=> Methanol [cytosol]. Methanol reversible transport via diffusion (periplasm), spontaneous (no gene).
- ATP [cytosol] + H2O [cytosol] + L-Methionine [periplasm] => ADP [cytosol] + H+ [cytosol] + L-Methionine [cytosol] + Phosphate [cytosol]. L-methionine transport via ABC system (periplasm), encoded by WP_084408494.1 and WP_084408495.1 and WP_084408496.1 and WP_084408497.1.
- Formate [cytosol] + Oxalate [periplasm] <=> Oxalate [cytosol] + Formate [periplasm]. Oxalate:Formate antiporter (periplasm), no gene assigned.
- ATP [cytosol] + H2O [cytosol] + 1,2-didodecanoyl-sn-glycerol 3-phosphate [cytosol] => ADP [cytosol] + H+ [cytosol] + Phosphate [cytosol] + 1,2-didodecanoyl-sn-glycerol 3-phosphate [periplasm]. Phosphatidate transport via ABC system (n-C12:0, periplasm), encoded by WP_084409800.1 or WP_084410319.1.
- ATP [cytosol] + H2O [cytosol] + 1,2-ditetradecanoyl-sn-glycerol 3-phosphate [cytosol] => ADP [cytosol] + H+ [cytosol] + Phosphate [cytosol] + 1,2-ditetradecanoyl-sn-glycerol 3-phosphate [periplasm]. Phosphatidate transport via ABC system (n-C14:0, periplasm), encoded by WP_084409800.1 or WP_084410319.1.
- ATP [cytosol] + H2O [cytosol] + 1,2-ditetradec-7-enoyl-sn-glycerol 3-phosphate [cytosol] => ADP [cytosol] + H+ [cytosol] + Phosphate [cytosol] + 1,2-ditetradec-7-enoyl-sn-glycerol 3-phosphate [periplasm]. Phosphatidate transport via ABC system (n-C14:1, periplasm), encoded by WP_084409800.1 or WP_084410319.1.
- ATP [cytosol] + H2O [cytosol] + 1,2-dihexadecanoyl-sn-glycerol 3-phosphate [cytosol] => ADP [cytosol] + H+ [cytosol] + Phosphate [cytosol] + 1,2-dihexadecanoyl-sn-glycerol 3-phosphate [periplasm]. Phosphatidate transport via ABC system (n-C16:0, periplasm), encoded by WP_084409800.1 or WP_084410319.1.
- ATP [cytosol] + H2O [cytosol] + 1,2-dihexadec-9-enoyl-sn-glycerol 3-phosphate [cytosol] => ADP [cytosol] + H+ [cytosol] + Phosphate [cytosol] + 1,2-dihexadec-9-enoyl-sn-glycerol 3-phosphate [periplasm]. Phosphatidate transport via ABC system (n-C16:1, periplasm), encoded by WP_084409800.1 or WP_084410319.1.
- ATP [cytosol] + H2O [cytosol] + 1,2-dioctadecanoyl-sn-glycerol 3-phosphate [cytosol] => ADP [cytosol] + H+ [cytosol] + Phosphate [cytosol] + 1,2-dioctadecanoyl-sn-glycerol 3-phosphate [periplasm]. Phosphatidate transport via ABC system (n-C18:0, periplasm), encoded by WP_084409800.1 or WP_084410319.1.
- ATP [cytosol] + H2O [cytosol] + 1,2-dioctadec-11-enoyl-sn-glycerol 3-phosphate [cytosol] => ADP [cytosol] + H+ [cytosol] + Phosphate [cytosol] + 1,2-dioctadec-11-enoyl-sn-glycerol 3-phosphate [periplasm]. Phosphatidate transport via ABC system (n-C18:1, periplasm), encoded by WP_084409800.1 or WP_084410319.1.
- ATP [cytosol] + H2O [cytosol] + Phosphatidylethanolamine (didodecanoyl, n-C12:0) [cytosol] => ADP [cytosol] + H+ [cytosol] + Phosphate [cytosol] + Phosphatidylethanolamine (didodecanoyl, n-C12:0) [periplasm]. Phosphatidylethanolamine transport via ABC system (n-C12:0, periplasm), encoded by WP_084409800.1 or WP_084410319.1 or WP_084410698.1.
- ATP [cytosol] + H2O [cytosol] + Phosphatidylethanolamine (ditetradecanoyl, n-C14:0) [cytosol] => ADP [cytosol] + H+ [cytosol] + Phosphate [cytosol] + Phosphatidylethanolamine (ditetradecanoyl, n-C14:0) [periplasm]. Phosphatidylethanolamine transport via ABC system (n-C14:0, periplasm), encoded by WP_084409800.1 or WP_084410319.1.
- ATP [cytosol] + H2O [cytosol] + Phosphatidylethanolamine (ditetradec-7-enoyl, n-C14:1) [cytosol] => ADP [cytosol] + H+ [cytosol] + Phosphate [cytosol] + Phosphatidylethanolamine (ditetradec-7-enoyl, n-C14:1) [periplasm]. Phosphatidylethanolamine transport via ABC system (n-C14:1, periplasm), encoded by WP_084409800.1 or WP_084410319.1.
- ATP [cytosol] + H2O [cytosol] + Phosphatidylethanolamine (dihexadecanoyl, n-C16:0) [cytosol] => ADP [cytosol] + H+ [cytosol] + Phosphate [cytosol] + Phosphatidylethanolamine (dihexadecanoyl, n-C16:0) [periplasm]. Phosphatidylethanolamine transport via ABC system (n-C16:0, periplasm), encoded by WP_084409800.1 or WP_084410319.1 or WP_084410698.1.
- ATP [cytosol] + H2O [cytosol] + Phosphatidylethanolamine (dihexadec-9enoyl, n-C16:1) [cytosol] => ADP [cytosol] + H+ [cytosol] + Phosphate [cytosol] + Phosphatidylethanolamine (dihexadec-9enoyl, n-C16:1) [periplasm]. Phosphatidylethanolamine transport via ABC system (n-C16:1, periplasm), encoded by WP_084409800.1 or WP_084410319.1 or WP_084410698.1.
- ATP [cytosol] + H2O [cytosol] + Phosphatidylethanolamine (dioctadecanoyl, n-C18:0) [cytosol] => ADP [cytosol] + H+ [cytosol] + Phosphate [cytosol] + Phosphatidylethanolamine (dioctadecanoyl, n-C18:0) [periplasm]. Phosphatidylethanolamine transport via ABC system (n-C18:0, periplasm), encoded by WP_084409800.1 or WP_084410319.1 or WP_084410698.1.
- ATP [cytosol] + H2O [cytosol] + Phosphatidylethanolamine (dioctadec-11-enoyl, n-C18:1) [cytosol] => ADP [cytosol] + H+ [cytosol] + Phosphate [cytosol] + Phosphatidylethanolamine (dioctadec-11-enoyl, n-C18:1) [periplasm]. Phosphatidylethanolamine transport via ABC system (n-C18:1, periplasm), encoded by WP_084409800.1 or WP_084410319.1 or WP_084410698.1.
- ATP [cytosol] + H2O [cytosol] + Phosphatidylglycerol (didodecanoyl, n-C12:0) [cytosol] => ADP [cytosol] + H+ [cytosol] + Phosphate [cytosol] + Phosphatidylglycerol (didodecanoyl, n-C12:0) [periplasm]. Phosphatidylglycerol transport via ABC system (n-C12:0, periplasm), encoded by WP_084409800.1 or WP_084410319.1.
- ATP [cytosol] + H2O [cytosol] + Phosphatidylglycerol (ditetradecanoyl, n-C14:0) [cytosol] => ADP [cytosol] + H+ [cytosol] + Phosphate [cytosol] + Phosphatidylglycerol (ditetradecanoyl, n-C14:0) [periplasm]. Phosphatidylglycerol transport via ABC system (n-C14:0, periplasm), encoded by WP_084409800.1 or WP_084410319.1.
- ATP [cytosol] + H2O [cytosol] + Phosphatidylglycerol (ditetradec-7-enoyl, n-C14:1) [cytosol] => ADP [cytosol] + H+ [cytosol] + Phosphate [cytosol] + Phosphatidylglycerol (ditetradec-7-enoyl, n-C14:1) [periplasm]. Phosphatidylglycerol transport via ABC system (n-C14:1, periplasm), encoded by WP_084409800.1 or WP_084410319.1.
- ATP [cytosol] + H2O [cytosol] + Phosphatidylglycerol (dihexadecanoyl, n-C16:0) [cytosol] => ADP [cytosol] + H+ [cytosol] + Phosphate [cytosol] + Phosphatidylglycerol (dihexadecanoyl, n-C16:0) [periplasm]. Phosphatidylglycerol transport via ABC system (n-C16:0, periplasm), encoded by WP_084409800.1 or WP_084410319.1.
- ATP [cytosol] + H2O [cytosol] + Phosphatidylglycerol (dihexadec-9-enoyl, n-C16:1) [cytosol] => ADP [cytosol] + H+ [cytosol] + Phosphate [cytosol] + Phosphatidylglycerol (dihexadec-9-enoyl, n-C16:1) [periplasm]. Phosphatidylglycerol transport via ABC system (n-C16:1, periplasm), encoded by WP_084409800.1 or WP_084410319.1.
- ATP [cytosol] + H2O [cytosol] + Phosphatidylglycerol (dioctadecanoyl, n-C18:0) [cytosol] => ADP [cytosol] + H+ [cytosol] + Phosphate [cytosol] + Phosphatidylglycerol (dioctadecanoyl, n-C18:0) [periplasm]. Phosphatidylglycerol transport via ABC system (n-C18:0, periplasm), encoded by WP_084409800.1 or WP_084410319.1.
- ATP [cytosol] + H2O [cytosol] + Phosphatidylglycerol (dioctadec-11-enoyl, n-C18:1) [cytosol] => ADP [cytosol] + H+ [cytosol] + Phosphate [cytosol] + Phosphatidylglycerol (dioctadec-11-enoyl, n-C18:1) [periplasm]. Phosphatidylglycerol transport via ABC system (n-C18:1, periplasm), encoded by WP_084409800.1 or WP_084410319.1.
- ATP [cytosol] + H2O [cytosol] + Phosphatidylglycerophosphate (didodecanoyl, n-C12:0) [cytosol] => ADP [cytosol] + H+ [cytosol] + Phosphate [cytosol] + Phosphatidylglycerophosphate (didodecanoyl, n-C12:0) [periplasm]. Phosphatidylglycerophosphate transport via ABC system (n-C12:0, periplasm), encoded by WP_084409800.1 or WP_084410319.1 or WP_084410698.1.
- ATP [cytosol] + H2O [cytosol] + Phosphatidylglycerophosphate (ditetradecanoyl, n-C14:0) [cytosol] => ADP [cytosol] + H+ [cytosol] + Phosphate [cytosol] + Phosphatidylglycerophosphate (ditetradecanoyl, n-C14:0) [periplasm]. Phosphatidylglycerophosphate transport via ABC system (n-C14:0, periplasm), encoded by WP_084409800.1 or WP_084410319.1.
- ATP [cytosol] + H2O [cytosol] + Phosphatidylglycerophosphate (ditetradec-7-enoyl, n-C14:1) [cytosol] => ADP [cytosol] + H+ [cytosol] + Phosphate [cytosol] + Phosphatidylglycerophosphate (ditetradec-7-enoyl, n-C14:1) [periplasm]. Phosphatidylglycerophosphate transport via ABC system (n-C14:1, periplasm), encoded by WP_084409800.1 or WP_084410319.1.
- ATP [cytosol] + H2O [cytosol] + Phosphatidylglycerophosphate (dihexadecanoyl, n-C16:0) [cytosol] => ADP [cytosol] + H+ [cytosol] + Phosphate [cytosol] + Phosphatidylglycerophosphate (dihexadecanoyl, n-C16:0) [periplasm]. Phosphatidylglycerophosphate transport via ABC system (n-C16:0, periplasm), encoded by WP_084409800.1 or WP_084410319.1 or WP_084410698.1.
- ATP [cytosol] + H2O [cytosol] + Phosphatidylglycerophosphate (dihexadec-9-enoyl, n-C16:1) [cytosol] => ADP [cytosol] + H+ [cytosol] + Phosphate [cytosol] + Phosphatidylglycerophosphate (dihexadec-9-enoyl, n-C16:1) [periplasm]. Phosphatidylglycerophosphate transport via ABC system (n-C16:1, periplasm), encoded by WP_084409800.1 or WP_084410319.1 or WP_084410698.1.
- ATP [cytosol] + H2O [cytosol] + Phosphatidylglycerophosphate (dioctadecanoyl, n-C18:0) [cytosol] => ADP [cytosol] + H+ [cytosol] + Phosphate [cytosol] + Phosphatidylglycerophosphate (dioctadecanoyl, n-C18:0) [periplasm]. Phosphatidylglycerophosphate transport via ABC system (n-C18:0, periplasm), encoded by WP_084409800.1 or WP_084410319.1 or WP_084410698.1.
- ATP [cytosol] + H2O [cytosol] + Phosphatidylglycerophosphate (dioctadec-11-enoyl, n-C18:1) [cytosol] => ADP [cytosol] + H+ [cytosol] + Phosphate [cytosol] + Phosphatidylglycerophosphate (dioctadec-11-enoyl, n-C18:1) [periplasm]. Phosphatidylglycerophosphate transport via ABC system (n-C18:1, periplasm), encoded by WP_084409800.1 or WP_084410319.1 or WP_084410698.1.
- H2O [cytosol] + Diphosphate [cytosol] => 2 Phosphate [cytosol] + H+ [periplasm]. Inorganic diphosphatase (one proton translocation) (periplasm) (EC 3.6.1.1), encoded by WP_084408986.1.
- H+ [periplasm] + Propionate (n-C3:0) [periplasm] => H+ [cytosol] + Propionate (n-C3:0) [cytosol]. H+/Propionate symporter (periplasm), encoded by WP_084412262.1.
- Sodium [periplasm] + Propionate (n-C3:0) [periplasm] => Sodium [cytosol] + Propionate (n-C3:0) [cytosol]. Na+/Propionate symporter (periplasm), encoded by WP_084412262.1.
- ATP [cytosol] + H2O [cytosol] + L-Proline [periplasm] => ADP [cytosol] + H+ [cytosol] + Phosphate [cytosol] + L-Proline [cytosol]. L-proline transport via ABC system (periplasm), encoded by (WP_084409760.1 and WP_084409791.1 and WP_084409792.1) or (WP_084409760.1 and WP_084409791.1 and WP_084409832.1) or (WP_084410202.1 and WP_084410203.1 and WP_084410204.1) or (WP_084408494.1 and WP_084408495.1 and WP_084408496.1 and WP_084408497.1).
- H+ [periplasm] + L-Proline [periplasm] <=> H+ [cytosol] + L-Proline [cytosol]. L-proline reversible transport via proton symport (periplasm), no gene assigned.
- ATP [cytosol] + H2O [cytosol] + L-Prolinylglycine [periplasm] => ADP [cytosol] + H+ [cytosol] + Phosphate [cytosol] + L-Prolinylglycine [cytosol]. L-Prolinylglycine (Pro-Gly) transport via ABC system (periplasm), encoded by WP_084410479.1 and WP_084410481.1 and WP_084410482.1 and WP_084410575.1 and WP_084410576.1.
- Sodium [periplasm] + L-Proline [periplasm] => Sodium [cytosol] + L-Proline [cytosol]. Na+/Proline-L symporter (periplasm), encoded by WP_084411592.1.
- ATP [cytosol] + H2O [cytosol] + Putrescine [periplasm] => ADP [cytosol] + H+ [cytosol] + Phosphate [cytosol] + Putrescine [cytosol]. Putrescine transport via ABC system (periplasm) (EC 3.6.3.31), encoded by WP_084411990.1 or (WP_084410483.1 and WP_084410484.1 and WP_084410485.1 and WP_084410577.1).
- H+ [periplasm] + Pyruvate [periplasm] <=> H+ [cytosol] + Pyruvate [cytosol]. Pyruvate reversible transport via proton symport (periplasm), encoded by WP_084412262.1.
- Sodium [periplasm] + Pyruvate [periplasm] => Sodium [cytosol] + Pyruvate [cytosol]. Pyruvate transport via sodium symport, encoded by WP_084412262.1.
- ATP [cytosol] + H2O [cytosol] + D-Ribose [periplasm] => ADP [cytosol] + H+ [cytosol] + Phosphate [cytosol] + D-Ribose [cytosol]. D-ribose transport via ABC system (periplasm) (EC 3.6.3.17), encoded by WP_084408707.1 or (WP_084409254.1 and WP_084409255.1 and WP_084409256.1) or (WP_084409251.1 and WP_084409777.1 and WP_084410340.1 and WP_084411386.1) or (WP_084409251.1 and WP_084410340.1 and WP_084411386.1 and WP_084411975.1) or (WP_084409254.1 and WP_084409255.1 and WP_084409256.1 and WP_084409257.1) or (WP_084409254.1 and WP_084409256.1 and WP_084409257.1 and WP_084409775.1).
- ATP [cytosol] + H2O [cytosol] + Salmochelin-S4 [cytosol] => ADP [cytosol] + H+ [cytosol] + Phosphate [cytosol] + Salmochelin-S4 [periplasm]. Salmochelin S4 transport via ABC system periplasm, encoded by WP_084409407.1.
- Spermidine [cytosol] + H+ [periplasm] => H+ [cytosol] + Spermidine [periplasm]. Spermidine transport out via proton antiport (periplasm), encoded by WP_084411556.1.
- ATP [cytosol] + H2O [cytosol] + Taurine [periplasm] => ADP [cytosol] + H+ [cytosol] + Phosphate [cytosol] + Taurine [cytosol]. Taurine transport via ABC system (periplasm) (EC 3.6.3.36), encoded by WP_084411795.1 and WP_084411796.1 and WP_084411797.1.
- ATP [cytosol] + H2O [cytosol] + L-Threonine [periplasm] => ADP [cytosol] + H+ [cytosol] + Phosphate [cytosol] + L-Threonine [cytosol]. L-threonine transport via ABC system (periplasm), encoded by WP_084409621.1 and WP_084411804.1 and WP_084411806.1 and WP_084411807.1 and WP_084412875.1.
- H+ [periplasm] + 4-Hydroxybenzoate [periplasm] <=> 4-Hydroxybenzoate [cytosol] + H+ [cytosol]. UHBZ1t LPAREN pp RPAREN, no gene assigned.
- ATP [cytosol] + H2O [cytosol] + L-Valine [periplasm] => ADP [cytosol] + H+ [cytosol] + Phosphate [cytosol] + L-Valine [cytosol]. L-valine transport via ABC system (periplasm), encoded by (WP_084408494.1 and WP_084408495.1 and WP_084408496.1 and WP_084408497.1) or (WP_084409621.1 and WP_084411804.1 and WP_084411806.1 and WP_084411807.1 and WP_084412875.1) or (WP_084411802.1 and WP_084411804.1 and WP_084411805.1 and WP_084411806.1 and WP_084411807.1).
- H+ [periplasm] + Xanthine [periplasm] => H+ [cytosol] + Xanthine [cytosol]. Xanthine transport in via proton symport (periplasm), encoded by WP_084409277.1.
- Xanthine [periplasm] <=> Xanthine [cytosol]. Xanthine reversible transport (periplasm), no gene assigned.
- ATP [cytosol] + H2O [cytosol] + L-Arginine [periplasm] => ADP [cytosol] + L-Arginine [cytosol] + H+ [cytosol] + Phosphate [cytosol]. L-arginine transport via ABC system (periplasm) (EC 3.6.3.21), encoded by WP_084408494.1 and WP_084408495.1 and WP_084408496.1 and WP_084408497.1.
- L-Arginine [cytosol] + H+ [periplasm] => H+ [cytosol] + L-Arginine [periplasm]. L-arginine transport out via proton antiport (cytoplasm to periplasm), encoded by WP_084408680.1.
- ATP [cytosol] + H2O [cytosol] + L-Cysteine [periplasm] => ADP [cytosol] + L-Cysteine [cytosol] + H+ [cytosol] + Phosphate [cytosol]. L-cysteine uptake via ABC system (periplasm) (EC 3.6.3.21), encoded by WP_084412267.1 and WP_084412268.1 and WP_084412270.1.
- L-Cysteine [cytosol] => L-Cysteine [periplasm]. L-cysteine export via facilitated transport, encoded by WP_084409295.1 or WP_084410999.1 or WP_084412265.1.
- H+ [periplasm] + D Arabinose [periplasm] => H+ [cytosol] + D Arabinose [cytosol]. D-arabinose transport via proton symport (periplasm), encoded by WP_084408905.1.
- H+ [periplasm] + D Arabinose [cytosol] => H+ [cytosol] + D Arabinose [periplasm]. D-arabinose transport via proton antiport (periplasm), encoded by WP_084412739.1.
- ATP [cytosol] + Reduced glutathione [cytosol] + H2O [cytosol] => ADP [cytosol] + H+ [cytosol] + Phosphate [cytosol] + Reduced glutathione [periplasm]. Glutathione export via ABC system (cytoplasm to periplasm), encoded by WP_084410700.1.
- ATP [cytosol] + H2O [cytosol] + Reduced glutathione [periplasm] => ADP [cytosol] + Reduced glutathione [cytosol] + H+ [cytosol] + Phosphate [cytosol]. Reduced glutathione via ABC system (periplasm), encoded by (WP_084407902.1 and WP_084407904.1 and WP_084408517.1 and WP_084412168.1) or (WP_084407904.1 and WP_084408153.1 and WP_084408517.1 and WP_084412168.1) or (WP_084407904.1 and WP_084408515.1 and WP_084408517.1 and WP_084412168.1).
- H+ [cytosol] + Indole [cytosol] => H+ [periplasm] + Indole [periplasm]. Indole transport via proton symport, irreversible (periplasm), encoded by WP_084410264.1 or (WP_084410263.1 and WP_084410264.1) or (WP_084409386.1 and WP_084410263.1 and WP_084410264.1).
- H+ [periplasm] + Indole [periplasm] <=> H+ [cytosol] + Indole [cytosol]. Indole transport via proton symport, reversible (periplasm), no gene assigned.
- ATP [cytosol] + H2O [cytosol] + L-Lysine [periplasm] => ADP [cytosol] + H+ [cytosol] + L-Lysine [cytosol] + Phosphate [cytosol]. L-lysine transport via ABC system (periplasm) (EC 3.6.3.21), encoded by (WP_084410260.1 and WP_084410261.1 and WP_084410297.1 and WP_084411953.1) or (WP_084410260.1 and WP_084410271.1 and WP_084410297.1 and WP_084410661.1).
- L-Lysine [cytosol] + H+ [periplasm] => H+ [cytosol] + L-Lysine [periplasm]. L-lysine transport out via proton antiport (cytoplasm to periplasm), encoded by WP_084408680.1 or WP_084411670.1.

Genes: WP_084411737.1, WP_084412262.1, WP_084409277.1, WP_084410479.1, WP_084410481.1, WP_084410482.1, WP_084410575.1, WP_084410576.1, WP_084410269.1, WP_084408494.1, WP_084408495.1, WP_084408496.1, WP_084408497.1, WP_084408680.1, WP_084412807.1, WP_084411698.1, WP_084409760.1, WP_084409791.1, WP_084409792.1, WP_084409832.1, WP_084412267.1, WP_084412268.1, WP_084412270.1, WP_084409295.1, WP_084410999.1, WP_084412265.1, WP_084408905.1, WP_084412739.1, WP_084409741.1, WP_084409407.1, WP_084408379.1, WP_084408734.1, WP_084411975.1, WP_084409254.1, WP_084409255.1, WP_084409256.1, WP_084409257.1, WP_084409775.1, WP_084410202.1, WP_084410203.1, WP_084410204.1, WP_084410700.1, WP_084407902.1, WP_084407904.1, WP_084408517.1, WP_084412168.1, WP_084408153.1, WP_084408515.1, WP_084409621.1, WP_084411804.1, WP_084411806.1, WP_084411807.1, WP_084412875.1, WP_084411802.1, WP_084411805.1, WP_084410264.1, WP_084410263.1, WP_084409386.1, WP_084409800.1, WP_084410319.1, WP_084410260.1, WP_084410261.1, WP_084410297.1, WP_084411953.1, WP_084410271.1, WP_084410661.1, WP_084411670.1, WP_084410698.1, WP_084408986.1, WP_084411592.1, WP_084411990.1, WP_084410483.1, WP_084410484.1, WP_084410485.1, WP_084410577.1, WP_084408707.1, WP_084409251.1, WP_084409777.1, WP_084410340.1, WP_084411386.1, WP_084411556.1, WP_084411795.1, WP_084411796.1, WP_084411797.1